One subsystem of EMBL GEMs Pseudorhodobacter ferrugineus DSM 5888, a genome-scale metabolic model of Pseudorhodobacter ferrugineus DSM 5888: 4 reactions and 4 genes.
The model file names no subsystems; reactions are grouped by the subsystem or pathway that their identifiers have in BiGG, VMH, KEGG or MetaCyc, so a group may be only a fragment of its pathway.

reaction | equation | compartment | EC | gene rule | PMID
Glycine C acetyltransferase  irreversible | L-2-Amino-3-oxobutanoate + Coenzyme A → Acetyl-CoA + Glycine | cytosol | 2.3.1.37 | WP_022703840.1 | -
HSDx | L-Homoserine + Nicotinamide adenine dinucleotide ⇌ L-Aspartate 4-semialdehyde + H+ + Nicotinamide adenine dinucleotide - reduced | cytosol | 1.1.1.3 | WP_028913685.1 | -
L-allo-Threonine Aldolase | L-Allo-threonine → Acetaldehyde + Glycine | cytosol | 4.1.2.5 | WP_022703924.1 or WP_022705269.1 | -
Threonine aldolase | L-Threonine → Acetaldehyde + Glycine | cytosol | 4.1.2.5 | WP_022703924.1 or WP_022705269.1 | -

Subsystem: Glycine, serine, alanine, and threonine metabolism